A KEGG organism pathway
Organism: Colobus angolensis palliatus (Angola colobus) (Eukaryotes > Animals > Mammals > Primates)
Projected from a reference pathway through KEGG orthologs, so not all of it need apply to this organism.

Reaction sequence 1:
1. GTP => Formamidopyrimidine nucleoside triphosphate. GTP + H2O <=> Formamidopyrimidine nucleoside triphosphate (R00428, EC 3.5.4.16). Catalysed by GTP cyclohydrolase IA: GCH1 (105525990).
2. Formamidopyrimidine nucleoside triphosphate => 2,5-Diaminopyrimidine nucleoside triphosphate. Formamidopyrimidine nucleoside triphosphate + H2O <=> 2,5-Diaminopyrimidine nucleoside triphosphate + Formate (R05046, EC 3.5.4.16). Catalysed by GTP cyclohydrolase IA: GCH1.
3. 2,5-Diaminopyrimidine nucleoside triphosphate <=> 2,5-Diamino-6-(5'-triphosphoryl-3',4'-trihydroxy-2'-oxopentyl)-amino-4-oxopyrimidine (R05048, EC 3.5.4.16). Catalysed by GTP cyclohydrolase IA: GCH1.
4. 2,5-Diamino-6-(5'-triphosphoryl-3',4'-trihydroxy-2'-oxopentyl)-amino-4-oxopyrimidine => 7,8-Dihydroneopterin 3'-triphosphate. 7,8-Dihydroneopterin 3'-triphosphate + H2O <=> 2,5-Diamino-6-(5'-triphosphoryl-3',4'-trihydroxy-2'-oxopentyl)-amino-4-oxopyrimidine (R04639, EC 3.5.4.16). Catalysed by GTP cyclohydrolase IA: GCH1.
5. 7,8-Dihydroneopterin 3'-triphosphate => 6-Pyruvoyltetrahydropterin. 7,8-Dihydroneopterin 3'-triphosphate <=> 6-Pyruvoyltetrahydropterin + Triphosphate (R04286, EC 4.2.3.12). Catalysed by 6-pyruvoyltetrahydropterin/6-carboxytetrahydropterin synthase: PTS (105501030).
6. 6-Pyruvoyltetrahydropterin => Tetrahydrobiopterin. Tetrahydrobiopterin + 2 NADP+ <=> 6-Pyruvoyltetrahydropterin + 2 NADPH + 2 H+ (R08208, EC 1.1.1.153). Catalysed by sepiapterin reductase: SPR (105514246).

Reaction sequence 2:
1. GTP => (8S)-3',8-Cyclo-7,8-dihydroguanosine 5'-triphosphate. GTP + S-Adenosyl-L-methionine + Reduced acceptor <=> (8S)-3',8-Cyclo-7,8-dihydroguanosine 5'-triphosphate + 5'-Deoxyadenosine + L-Methionine + Acceptor (R09394, EC 4.1.99.22). Catalysed by GTP 3',8-cyclase / cyclic pyranopterin monophosphate synthase: MOCS1 (105513420).
2. (8S)-3',8-Cyclo-7,8-dihydroguanosine 5'-triphosphate => Precursor Z. (8S)-3',8-Cyclo-7,8-dihydroguanosine 5'-triphosphate + H2O <=> Precursor Z + Diphosphate (R11372, EC 4.6.1.17). Catalysed by GTP 3',8-cyclase / cyclic pyranopterin monophosphate synthase: MOCS1.
3. Precursor Z => Molybdopterin. Precursor Z + 2 Thiocarboxy-[sulfur-carrier protein] <=> Molybdopterin + 2 Sulfur-carrier protein (R09395, EC 2.8.1.12). Catalysed by molybdopterin synthase catalytic subunit: MOCS2 (105509856).
4. Molybdopterin => Adenylated molybdopterin. ATP + Molybdopterin <=> Diphosphate + Adenylated molybdopterin (R09726, EC 2.7.7.75). Catalysed by gephyrin: GPHN (105517241).
5. Adenylated molybdopterin => Molybdoenzyme molybdenum cofactor. Adenylated molybdopterin + Molybdate <=> Molybdoenzyme molybdenum cofactor + AMP + H2O (R09735, EC 2.10.1.1). Catalysed by gephyrin: GPHN.

Reaction sequence 3 (genes listed for only part of it):
1. GTP => Formamidopyrimidine nucleoside triphosphate. Reaction R00428 (GCH1), as in step 1 of reaction sequence 1.
2. Formamidopyrimidine nucleoside triphosphate => 2,5-Diaminopyrimidine nucleoside triphosphate. Reaction R05046 (GCH1), as in step 2 of reaction sequence 1.
3. 2,5-Diaminopyrimidine nucleoside triphosphate => 2,5-Diamino-6-(5'-triphosphoryl-3',4'-trihydroxy-2'-oxopentyl)-amino-4-oxopyrimidine. Reaction R05048 (GCH1), as in step 3 of reaction sequence 1.
4. 2,5-Diamino-6-(5'-triphosphoryl-3',4'-trihydroxy-2'-oxopentyl)-amino-4-oxopyrimidine => 7,8-Dihydroneopterin 3'-triphosphate. Reaction R04639 (GCH1), as in step 4 of reaction sequence 1.
5. 7,8-Dihydroneopterin 3'-triphosphate => Dihydroneopterin phosphate. Reaction R04638. No gene is listed for this step.
6. Dihydroneopterin phosphate => 7,8-Dihydroneopterin. Reaction R04621. No gene is listed for this step.
Alternative to steps 5-6: 7,8-Dihydroneopterin 3'-triphosphate => 7,8-Dihydroneopterin. 7,8-Dihydroneopterin 3'-triphosphate + 3 H2O <=> 7,8-Dihydroneopterin + 3 Orthophosphate (R04620, EC 3.1.3.1). Catalysed by alkaline phosphatase: ALPL (105505986), ALPP (105518842), ALPI (105518846).
7. 7,8-Dihydroneopterin => 6-(Hydroxymethyl)-7,8-dihydropterin. Reaction R03504. No gene is listed for this step.
8. 6-(Hydroxymethyl)-7,8-dihydropterin => 6-Hydroxymethyl-7,8-dihydropterin diphosphate. Reaction R03503. No gene is listed for this step.
9. From the product of step 7: 6-(Hydroxymethyl)-7,8-dihydropterin => Dihydropteroate. Reaction R03066. No gene is listed for this step.
10. From the product of step 8: 6-Hydroxymethyl-7,8-dihydropterin diphosphate => Dihydropteroate. Reaction R03067. No gene is listed for this step.
11. Dihydropteroate => Dihydrofolate. ATP + Dihydropteroate + L-Glutamate <=> ADP + Orthophosphate + Dihydrofolate (R02237, EC 6.3.2.17). Catalysed by folylpolyglutamate synthase: FPGS (105504068).
12. Dihydrofolate <=> Tetrahydrofolate. Tetrahydrofolate + NAD+ <=> Dihydrofolate + NADH + H+ (R00936, EC 1.5.1.3). Catalysed by dihydrofolate reductase: DHFR2 (105501605), DHFR (105506263), 105526701. Alternatively: Tetrahydrofolate + NADP+ <=> Dihydrofolate + NADPH + H+ (R00939, EC 1.5.1.3). Catalysed by dihydrofolate reductase: DHFR2, DHFR, 105526701.

Further reactions:
7,8-Dihydroneopterin 3'-triphosphate => 6-Carboxy-5,6,7,8-tetrahydropterin. 7,8-Dihydroneopterin 3'-triphosphate + H2O <=> 6-Carboxy-5,6,7,8-tetrahydropterin + Acetaldehyde + Triphosphate (R09959, EC 4.1.2.50). Catalysed by 6-pyruvoyltetrahydropterin/6-carboxytetrahydropterin synthase: PTS.
Dihydrofolate <=> Folate. Dihydrofolate + NAD+ <=> Folate + NADH + H+ (R02235, EC 1.5.1.3). Catalysed by dihydrofolate reductase: DHFR2, DHFR, 105526701.
Folate => Tetrahydrofolate. Tetrahydrofolate + 2 NAD+ <=> Folate + 2 NADH + 2 H+ (R00937, EC 1.5.1.3). Catalysed by dihydrofolate reductase: DHFR2, DHFR, 105526701.
Tetrahydrofolate <=> THF-L-glutamate. ATP + Tetrahydrofolate + L-Glutamate <=> ADP + Orthophosphate + THF-L-glutamate (R00942, EC 6.3.2.17). Catalysed by folylpolyglutamate synthase: FPGS.
Folate => Tetrahydrofolate. Tetrahydrofolate + 2 NADP+ <=> Folate + 2 NADPH + 2 H+ (R00940, EC 1.5.1.3). Catalysed by dihydrofolate reductase: DHFR2, DHFR, 105526701.
Dihydrofolate <=> Folate. Dihydrofolate + NADP+ <=> Folate + NADPH + H+ (R02236, EC 1.5.1.3). Catalysed by dihydrofolate reductase: DHFR2, DHFR, 105526701.
6-Pyruvoyltetrahydropterin => 6-Lactoyl-5,6,7,8-tetrahydropterin. 6-Lactoyl-5,6,7,8-tetrahydropterin + NADP+ <=> 6-Pyruvoyltetrahydropterin + NADPH + H+ (R04285, EC 1.1.1.184, 1.1.1.21). Catalysed by aldehyde reductase: AKR1B1 (105511137), 105511139, 105511383; carbonyl reductase 1: 105517486.
6-Lactoyl-5,6,7,8-tetrahydropterin => Tetrahydrobiopterin. Tetrahydrobiopterin + NADP+ <=> 6-Lactoyl-5,6,7,8-tetrahydropterin + NADPH + H+ (R01813, EC 1.1.1.153). Catalysed by sepiapterin reductase: SPR.
Tetrahydrobiopterin => 4a-Hydroxytetrahydrobiopterin. L-Phenylalanine + Tetrahydrobiopterin + Oxygen <=> L-Tyrosine + 4a-Hydroxytetrahydrobiopterin (R07211, EC 1.14.16.1). Catalysed by phenylalanine-4-hydroxylase: PAH (105506785).
4a-Hydroxytetrahydrobiopterin => Dihydrobiopterin. 4a-Hydroxytetrahydrobiopterin <=> Dihydrobiopterin + H2O (R04734, EC 4.2.1.96). Catalysed by 4a-hydroxytetrahydrobiopterin dehydratase: PCBD1 (105501567), PCBD2 (105507013).
Dihydrobiopterin <=> Tetrahydrobiopterin. Dihydrobiopterin + NADH + H+ <=> Tetrahydrobiopterin + NAD+ (R01793, EC 1.5.1.34). Catalysed by dihydropteridine reductase: QDPR (105516583).
Tetrahydrobiopterin => 4a-Hydroxytetrahydrobiopterin. L-Tyrosine + Tetrahydrobiopterin + Oxygen <=> 3,4-Dihydroxy-L-phenylalanine + 4a-Hydroxytetrahydrobiopterin (R07212, EC 1.14.16.2). Catalysed by tyrosine 3-monooxygenase: TH (105503232).
Tetrahydrobiopterin => 4a-Hydroxytetrahydrobiopterin. L-Tryptophan + Tetrahydrobiopterin + Oxygen <=> 5-Hydroxy-L-tryptophan + 4a-Hydroxytetrahydrobiopterin (R07213, EC 1.14.16.4). Catalysed by tryptophan 5-monooxygenase: TPH2 (105502696), TPH1 (105508574).
Dihydrobiopterin <=> Tetrahydrobiopterin. Dihydrobiopterin + NADPH + H+ <=> Tetrahydrobiopterin + NADP+ (R01794, EC 1.5.1.34). Catalysed by dihydropteridine reductase: QDPR.
7,8-Dihydrobiopterin => Tetrahydrobiopterin. Tetrahydrobiopterin + NADP+ <=> 7,8-Dihydrobiopterin + NADPH + H+ (R11765, EC 1.5.1.3). Catalysed by dihydrofolate reductase: DHFR2, DHFR, 105526701.
Sepiapterin => 7,8-Dihydrobiopterin. 7,8-Dihydrobiopterin + NADP+ <=> Sepiapterin + NADPH + H+ (R02975, EC 1.1.1.153, 1.1.1.184). Catalysed by sepiapterin reductase: SPR; carbonyl reductase 1: 105517486.
6-Pyruvoyltetrahydropterin => 6-(1'-Hydroxy-2'-oxopropyl)-tetrahydropterin. 6-(1'-Hydroxy-2'-oxopropyl)-tetrahydropterin + NADP+ <=> 6-Pyruvoyltetrahydropterin + NADPH + H+ (R11763, EC 1.1.1.153, 1.1.1.213). Catalysed by sepiapterin reductase: SPR; aldo-keto reductase family 1 member C3: 105521700, 105521704.
6-(1'-Hydroxy-2'-oxopropyl)-tetrahydropterin => Tetrahydrobiopterin. Tetrahydrobiopterin + NADP+ <=> 6-(1'-Hydroxy-2'-oxopropyl)-tetrahydropterin + NADPH + H+ (R11764, EC 1.1.1.21). Catalysed by aldehyde reductase: AKR1B1, 105511139, 105511383.
Molybdoenzyme molybdenum cofactor => Thio-molybdenum cofactor. Molybdoenzyme molybdenum cofactor + L-Cysteine + Reduced acceptor + H+ <=> Thio-molybdenum cofactor + L-Alanine + H2O + Acceptor (R11583, EC 2.8.1.9). Catalysed by molybdenum cofactor sulfurtransferase: MOCOS (105513005).
THF-polyglutamate <=> THF-polyglutamate. ATP + THF-polyglutamate(n) + L-Glutamate <=> ADP + Orthophosphate + THF-polyglutamate(n+1) (R04241, EC 6.3.2.17). Catalysed by folylpolyglutamate synthase: FPGS.
THF-polyglutamate => Tetrahydrofolate. THF-polyglutamate + (n-1) H2O <=> Tetrahydrofolate + (n-1) L-Glutamate (R04242, EC 3.4.19.9). Catalysed by gamma-glutamyl hydrolase: GGH (105504476).

The pathway described above: Folate biosynthesis - Colobus angolensis palliatus (Angola colobus)
KEGG pathway cang00790
Class: Metabolism > Metabolism of cofactors and vitamins

Modules complete in this genome:
Tetrahydrobiopterin biosynthesis, GTP => BH4 (M00842)
Molybdenum cofactor biosynthesis, GTP => molybdenum cofactor (M00880)
